Urate degradation in Pararobbsia silviterrae

Class: Purine metabolism. Proteins placed by automatic annotation (unreviewed entries).

Sub-pathway: (S)-allantoin from urate
Step 3 of 3: 2-oxo-4-hydroxy-4-carboxy-5-ureidoimidazoline decarboxylase (EC 4.1.1.97). Genes: uraD (D7S86_13720, A0A494XVQ3)
  5-hydroxy-2-oxo-4-ureido-2,5-dihydro-1H-imidazole-5-carboxylate + H(+) = (S)-allantoin + CO2 [RHEA:26301]
